Organism: Acetobacter okinawensis. Proteins placed by automatic annotation (unreviewed entries).

Sub-pathway: GMP from guanine
Step 1 of 1: hypoxanthine phosphoribosyltransferase (EC 2.4.2.8); xanthine phosphoribosyltransferase (EC 2.4.2.22). Genes: gpt (HK26_00700, A0A252BYY6)
  GMP + diphosphate = guanine + 5-phospho-alpha-D-ribose 1-diphosphate [RHEA:25424]
  IMP + diphosphate = hypoxanthine + 5-phospho-alpha-D-ribose 1-diphosphate [RHEA:17973]
  XMP + diphosphate = xanthine + 5-phospho-alpha-D-ribose 1-diphosphate [RHEA:10800]

Pathway: GMP biosynthesis via salvage pathway (purine metabolism) in Acetobacter okinawensis.
